Organism: Oleiharenicola lentus. Proteins placed by automatic annotation (unreviewed entries).

Member: enoyl-[acyl-carrier-protein] reductase (NADH) (EC 1.3.1.9); trans-2-enoyl-CoA reductase (NAD(+)) (EC 1.3.1.44). Genes: fabV (ESB00_09065, A0A4Q1CAR0)
  a 2,3-saturated acyl-[ACP] + NAD(+) = a (2E)-enoyl-[ACP] + NADH + H(+) [RHEA:10240]
  a 2,3-saturated acyl-CoA + NAD(+) = a (2E)-enoyl-CoA + NADH + H(+) [RHEA:18177]
Member: beta-ketoacyl-[acyl-carrier-protein] synthase III (EC 2.3.1.180). Genes: fabH (ESB00_13080, A0A4V1M6V9)
  malonyl-[ACP] + acetyl-CoA + H(+) = 3-oxobutanoyl-[ACP] + CO2 + CoA [RHEA:12080]
Member: 3-oxoacyl-[acyl-carrier-protein] reductase (EC 1.1.1.100). Genes: fabG (ESB00_07855, A0A4V1M6L2)
  a (3R)-hydroxyacyl-[ACP] + NADP(+) = a 3-oxoacyl-[ACP] + NADPH + H(+) [RHEA:17397]
Member: beta-ketoacyl-[acyl-carrier-protein] synthase I (EC 2.3.1.41); beta-ketoacyl-[acyl-carrier-protein] synthase II (EC 2.3.1.179). Genes: fabF (ESB00_07865, A0A4Q1CAA7)
  a fatty acyl-[ACP] + malonyl-[ACP] + H(+) = a 3-oxoacyl-[ACP] + holo-[ACP] + CO2 [RHEA:22836]
  (9Z)-hexadecenoyl-[ACP] + malonyl-[ACP] + H(+) = 3-oxo-(11Z)-octadecenoyl-[ACP] + holo-[ACP] + CO2 [RHEA:55040]
Other members. Genes: acpP (ESB00_07860, A0A4Q1CA81), accB (ESB00_15865, A0A4V1M5Y9)

Pathway: fatty acid biosynthesis (lipid metabolism) in Oleiharenicola lentus.
